Organism: Paraburkholderia graminis C4D1M. Proteins placed by automatic annotation (unreviewed entries).

Sub-pathway: sn-glycerol 3-phosphate from glycerol
Step 1 of 1: glycerol kinase (EC 2.7.1.30). Genes: glpK (BgramDRAFT_3372, B1G1W9)
  glycerol + ATP = sn-glycerol 3-phosphate + ADP + H(+) [RHEA:21644]

Pathway: glycerol degradation via glycerol kinase pathway (polyol metabolism) in Paraburkholderia graminis C4D1M.
